Valine, leucine and isoleucine biosynthesis - Leisingera aquaemixtae
KEGG pathway laqu00290
Organism: Leisingera aquaemixtae (Prokaryotes > Bacteria > Alphaproteobacteria > Leisingera)
Genes are placed on KEGG's reference pathway by orthology. The organism may not use every step.
Class: Metabolism > Amino acid metabolism

Valine/isoleucine biosynthesis, pyruvate => valine / 2-oxobutanoate => isoleucine (module M00019, complete in this genome)
1. Pyruvate => (S)-2-Acetolactate. (S)-2-Acetolactate + CO2 <=> 2 Pyruvate (R00226, EC 2.2.1.6). Catalysed by acetolactate synthase I/II/III large subunit: R2C4_06875, R2C4_03465, R2C4_10370, R2C4_00405, R2C4_00830; acetolactate synthase I/III small subunit: ilvN (R2C4_06870).
2. (S)-2-Acetolactate <=> 3-Hydroxy-3-methyl-2-oxobutanoic acid (R05071, EC 1.1.1.86). Catalysed by ketol-acid reductoisomerase: ilvC (R2C4_04575).
3. 3-Hydroxy-3-methyl-2-oxobutanoic acid <=> (R)-2,3-Dihydroxy-3-methylbutanoate. (R)-2,3-Dihydroxy-3-methylbutanoate + NADP+ <=> 3-Hydroxy-3-methyl-2-oxobutanoic acid + NADPH + H+ (R04440, EC 1.1.1.86). Catalysed by ketol-acid reductoisomerase: ilvC.
* Alternative to steps 2-3: (S)-2-Acetolactate => (R)-2,3-Dihydroxy-3-methylbutanoate. (R)-2,3-Dihydroxy-3-methylbutanoate + NADP+ <=> (S)-2-Acetolactate + NADPH + H+ (R04439, EC 1.1.1.86). Catalysed by ketol-acid reductoisomerase: ilvC.
4. (R)-2,3-Dihydroxy-3-methylbutanoate => 3-Methyl-2-oxobutanoic acid. (R)-2,3-Dihydroxy-3-methylbutanoate <=> 3-Methyl-2-oxobutanoic acid + H2O (R04441, EC 4.2.1.9). Catalysed by dihydroxy-acid dehydratase: ilvD (R2C4_15320).
5. 3-Methyl-2-oxobutanoic acid => L-Valine. L-Valine + 2-Oxoglutarate <=> 3-Methyl-2-oxobutanoic acid + L-Glutamate (R01214, EC 2.6.1.42). Catalysed by branched-chain amino acid aminotransferase: R2C4_18030, R2C4_13450, R2C4_18490.
6. New starting compound: 2-Oxobutanoate => (S)-2-Aceto-2-hydroxybutanoate. Pyruvate + 2-Oxobutanoate <=> (S)-2-Aceto-2-hydroxybutanoate + CO2 (R08648, EC 2.2.1.6). Catalysed by acetolactate synthase I/II/III large subunit: R2C4_06875, R2C4_03465, R2C4_10370, R2C4_00405, R2C4_00830; acetolactate synthase I/III small subunit: ilvN.
7. (S)-2-Aceto-2-hydroxybutanoate <=> (R)-3-Hydroxy-3-methyl-2-oxopentanoate (R05069, EC 1.1.1.86). Catalysed by ketol-acid reductoisomerase: ilvC.
8. (R)-3-Hydroxy-3-methyl-2-oxopentanoate <=> (R)-2,3-Dihydroxy-3-methylpentanoate. (R)-2,3-Dihydroxy-3-methylpentanoate + NADP+ <=> (R)-3-Hydroxy-3-methyl-2-oxopentanoate + NADPH + H+ (R05068, EC 1.1.1.86). Catalysed by ketol-acid reductoisomerase: ilvC.
9. (R)-2,3-Dihydroxy-3-methylpentanoate => (S)-3-Methyl-2-oxopentanoic acid. (R)-2,3-Dihydroxy-3-methylpentanoate <=> (S)-3-Methyl-2-oxopentanoic acid + H2O (R05070, EC 4.2.1.9). Catalysed by dihydroxy-acid dehydratase: ilvD.
10. (S)-3-Methyl-2-oxopentanoic acid => L-Isoleucine. L-Isoleucine + 2-Oxoglutarate <=> (S)-3-Methyl-2-oxopentanoic acid + L-Glutamate (R02199, EC 2.6.1.42). Catalysed by branched-chain amino acid aminotransferase: R2C4_18030, R2C4_13450, R2C4_18490.

Leucine biosynthesis, 2-oxoisovalerate => 2-oxoisocaproate (module M00432, complete in this genome)
1. 3-Methyl-2-oxobutanoic acid + Acetyl-CoA => alpha-Isopropylmalate. alpha-Isopropylmalate + CoA <=> Acetyl-CoA + 3-Methyl-2-oxobutanoic acid + H2O (R01213, EC 2.3.3.13). Catalysed by 2-isopropylmalate synthase: R2C4_02690, R2C4_08670.
2. alpha-Isopropylmalate <=> (2R,3S)-3-Isopropylmalate. alpha-Isopropylmalate <=> 2-Isopropylmaleate + H2O (R03968, EC 4.2.1.33). Catalysed by 3-isopropylmalate/(R)-2-methylmalate dehydratase large subunit: leuC (R2C4_15490); 3-isopropylmalate/(R)-2-methylmalate dehydratase small subunit: leuD (R2C4_15495). Then: (2R,3S)-3-Isopropylmalate <=> 2-Isopropylmaleate + H2O (R04001, EC 4.2.1.33). Catalysed by 3-isopropylmalate/(R)-2-methylmalate dehydratase large subunit: leuC; 3-isopropylmalate/(R)-2-methylmalate dehydratase small subunit: leuD.
3. (2R,3S)-3-Isopropylmalate => 4-Methyl-2-oxopentanoate. (2R,3S)-3-Isopropylmalate + NAD+ <=> (2S)-2-Isopropyl-3-oxosuccinate + NADH + H+ (R04426, EC 1.1.1.85). Catalysed by 3-isopropylmalate dehydrogenase: leuB (R2C4_15510). Then: 4-Methyl-2-oxopentanoate + CO2 <=> (2S)-2-Isopropyl-3-oxosuccinate (R01652). Non-enzymatic.

Isoleucine biosynthesis, pyruvate => 2-oxobutanoate (module M00535, partly present)
1. Pyruvate => (R)-2-Methylmalate. Reaction R07399. No gene is listed for this step.
2. (R)-2-Methylmalate => 2-Methylmaleate. (R)-2-Methylmalate <=> 2-Methylmaleate + H2O (R03896, EC 4.2.1.35). Catalysed by 3-isopropylmalate/(R)-2-methylmalate dehydratase large subunit: leuC; 3-isopropylmalate/(R)-2-methylmalate dehydratase small subunit: leuD.
3. 2-Methylmaleate => D-erythro-3-Methylmalate. 2-Methylmaleate + H2O <=> D-erythro-3-Methylmalate (R03898, EC 4.2.1.35). Catalysed by 3-isopropylmalate/(R)-2-methylmalate dehydratase large subunit: leuC; 3-isopropylmalate/(R)-2-methylmalate dehydratase small subunit: leuD.
4. D-erythro-3-Methylmalate => 2-Oxobutanoate. 2-Oxobutanoate + CO2 + NADH + H+ <=> D-erythro-3-Methylmalate + NAD+ (R00994, EC 1.1.1.85). Catalysed by 3-isopropylmalate dehydrogenase: leuB.

Further reactions
* L-Threonine => 2-Oxobutanoate. L-Threonine <=> 2-Oxobutanoate + Ammonia (R00996, EC 4.3.1.19). Catalysed by threonine dehydratase: R2C4_14695, ilvA (R2C4_18000), R2C4_17400, eutB (R2C4_20330).
* 3-Methyl-2-oxobutanoic acid => L-Valine. L-Valine + H2O + NAD+ <=> 3-Methyl-2-oxobutanoic acid + Ammonia + NADH + H+ (R01434, EC 1.4.1.9). Catalysed by leucine dehydrogenase: R2C4_06735.
* (S)-3-Methyl-2-oxopentanoic acid => L-Isoleucine. L-Isoleucine + NAD+ + H2O <=> (S)-3-Methyl-2-oxopentanoic acid + Ammonia + NADH + H+ (R02196, EC 1.4.1.9). Catalysed by leucine dehydrogenase: R2C4_06735.
* L-Leucine <=> 4-Methyl-2-oxopentanoate. L-Leucine + H2O + NAD+ <=> 4-Methyl-2-oxopentanoate + Ammonia + NADH + H+ (R01088, EC 1.4.1.9). Catalysed by leucine dehydrogenase: R2C4_06735.
* L-Leucine <=> 4-Methyl-2-oxopentanoate. L-Leucine + 2-Oxoglutarate <=> 4-Methyl-2-oxopentanoate + L-Glutamate (R01090, EC 2.6.1.42). Catalysed by branched-chain amino acid aminotransferase: R2C4_18030, R2C4_13450, R2C4_18490.

Modules complete in this genome
* Valine/isoleucine biosynthesis, pyruvate => valine / 2-oxobutanoate => isoleucine (M00019)
* Isoleucine biosynthesis, threonine => 2-oxobutanoate => isoleucine (M00570)
* Leucine biosynthesis, 2-oxoisovalerate => 2-oxoisocaproate (M00432)
